EMBL GEMs Altererythrobacter epoxidivorans CGMCC 1 7731: genome-scale metabolic model of Altererythrobacter epoxidivorans CGMCC 1 7731
Built automatically with CarveMe from the RefSeq genome (Machado et al. 2018, PMID 30192979).

The model has 1494 reactions, 1098 metabolites and 599 genes. Metabolites by compartment: cytosol 778, periplasm 181, extracellular space 139.
The model file names no subsystems; reactions are grouped by the subsystem or pathway that their identifiers have in BiGG, VMH, KEGG or MetaCyc, so a group may be only a fragment of its pathway.

Subsystems (reactions, genes):
- Exchange and demand reactions: 139, 0
- Cofactor and Prosthetic Group Biosynthesis: 135, 104
- Cell Envelope Biosynthesis: 121, 40
- Transport, Inner Membrane: 104, 20
- Glycerophospholipid metabolism: 102, 16
- Nucleotide Salvage Pathway: 73, 38
- Transport, Outer Membrane Porin: 72, 4
- Alternate Carbon Metabolism: 67, 46
- Membrane Lipid Metabolism: 54, 35
- Transport: 50, 21
- Inorganic Ion Transport and Metabolism: 31, 17
- Transport, extracellular: 29, 12
- Arginine and proline metabolism: 28, 25
- Murein Recycling: 26, 18
- PHAs Metabolism: 24, 3
- Purine and Pyrimidine Biosynthesis: 23, 22
- Valine, leucine, and isoleucine metabolism: 20, 15
- Reactions with no subsystem: 20, 14
- Tyrosine, Tryptophan, and Phenylalanine Metabolism: 19, 19
- Oxidative Phosphorylation: 18, 24
- Glycolysis / Gluconeogenesis: 17, 13
- Transport, Outer Membrane: 15, 4
- Cysteine Metabolism: 14, 22
- Methionine Metabolism: 14, 13
- Folate Metabolism: 13, 10
- Threonine and Lysine Metabolism: 13, 15
- Murein Biosynthesis: 12, 7
- Histidine metabolism: 11, 12
- Pentose phosphate pathway: 11, 9
- Citric Acid Cycle: 10, 9
- Membrane Metabolism: 10, 2
- Alanine and Aspartate Metabolism: 8, 6
- Lysine metabolism: 8, 7
- Amino acids and related molecules: 8, 5
- Glycine and Serine Metabolism: 8, 8
- Pyruvate metabolism: 7, 7
- Anaplerotic Reactions: 7, 8
- Aromatic Compounds Degradation, B Ketoadipate pathway: 6, 2
- Vitamins and Cofactor Biosynthesis: 6, 4
- Carbohydrates and related molecules: 6, 4
- Methylglyoxal Metabolism: 6, 5
- Aromatic Compound degradation: 6, 0
- Fatty acid activation: 6, 5
- Lipids: 5, 3
- Nitrogen metabolism: 5, 4
- Tyrosine metabolism: 4, 2
- Amino Acid Metabolism: 4, 5
- Valine, leucine and isoleucine degradation: 4, 3
- Fatty Acid Metabolism: 4, 0
- Glutamate metabolism: 4, 5
- Glycine, serine, alanine, and threonine metabolism: 4, 4
- Lipopolysaccharide Biosynthesis / Recycling: 4, 0
- Fatty Acid Degradation: 3, 6
- Butanoate metabolism: 3, 3
- Nucleotide Metabolism: 3, 3
- Purine metabolism: 3, 0
- TCA cycle: 3, 2
- Central Metabolism: 3, 4
- Galactose metabolism: 3, 0
- Nucleotides and nucleic acids: 3, 4
- Propanoate metabolism: 2, 1
- Nucleotides: 2, 3
- Glycerolipid metabolism: 2, 3
- 1 2 Propanediol Catabolism: 2, 1
- Redox Metabolism: 2, 3
- Sulfur metabolism: 2, 2
- Aromatic Compounds Degradation, Toluene Pathway: 2, 2
- Folate biosynthesis: 2, 1
- Riboflavin metabolism: 2, 3
- Fructose and mannose metabolism: 2, 1
- Glyoxylate and dicarboxylate metabolism: 2, 2
- Energy Metabolism: 2, 1
- Biomass and maintenance functions: 2, 2
- Respiration: 2, 2
- Pentose and glucuronate interconversions: 2, 1
- Ubiquinone and other terpenoid-quinone biosynthesis: 1, 0
- Benzoate degradation: 1, 2
- Urea cycle and metabolism of amino groups: 1, 1
- Vitamins & Cofactor Biosynthesis: 1, 1
- Coenzymes and prosthetic groups: 1, 1
- Ubiquinone Biosynthesis: 1, 1
- Glycine, serine and threonine metabolism: 1, 1
- Alternate Carbon and Nitrogen source, Amines and Polyamines Metabolism: 1, 1
- Other Amino Acid Metabolism: 1, 2
- Pyrimidine metabolism: 1, 1
- Respiratory chain: 1, 2
- Putative Transporters: 1, 0
- Glyoxylate Metabolism: 1, 0
- Calvin cycle/Pentose phosphate pathway: 1, 0
- Glutathione metabolism: 1, 1
- Laminarine Metabolism: 1, 1
- Polyprenyl Metabolism: 1, 1
- Inositol phosphate metabolism: 1, 0
- Inositol Metabolism: 1, 1
- NAD Metabolism: 1, 1
- Other: 1, 0
- Oxidoreduction of electron transfer metabolites: 1, 1
- SUCC transport: 1, 1
- Cofactor and Prosthetic Group Metabolism: 1, 3
- Thiamine metabolism: 1, 0

Biomass reaction Biomass reaction: 0.000215957 10-Formyltetrahydrofolate + 0.497466 L-Alanine + 0.000215957 S-Adenosyl-L-methionine + 0.286451 L-Arginine + 0.233442 L-Asparagine + 0.233442 L-Aspartate + 52.4155 ATP + 0.00504062 Calcium + 0.00504062 Chloride + 0.000557809 Coenzyme A + 9.68419e-05 Co2+ + 0.129292 CTP + 0.000686609 Cu2+ + 0.0886878 L-Cysteine + 0.0253397 DATP + 0.0261638 DCTP + 0.0261638 DGTP + 0.0253397 DTTP + 0.000215957 Flavin adenine dinucleotide oxidized + 0.00650293 Fe2+ + 0.00756142 Fe3+ + 0.254849 L-Glutamine + 0.254849 L-Glutamate + 0.59329 Glycine + 0.208303 GTP + 47.0666 H2O + 0.0917461 L-Histidine + 0.281354 L-Isoleucine + 0.189029 Potassium + 0.436303 L-Leucine + 0.332324 L-Lysine + 0.148832 L-Methionine + 0.00840103 Magnesium + 0.000215957 5,10-Methylenetetrahydrofolate + 0.000669178 Mn2+ + 9.68419e-05 Menaquinol 8 + 0.00177318 Nicotinamide adenine dinucleotide + 0.000432883 Nicotinamide adenine dinucleotide phosphate + 0.179414 L-Phenylalanine + 0.214074 L-Proline + 0.000215957 Pyridoxal 5'-phosphate + 0.000215957 Riboflavin + 0.208977 L-Serine + 0.004201 Sulfate + 0.000215957 5,6,7,8-Tetrahydrofolate + 0.000215957 Thiamine diphosphate + 0.245675 L-Threonine + 0.0550478 L-Tryptophan + 0.133541 L-Tyrosine + 0.0968419 Undecaprenyl-diphospho-N-acetylmuramoyl-(N-acetylglucosamine)-L-ala-D-glu-meso-2,6-diaminopimeloyl-D-ala-D-ala + 0.139553 UTP + 0.409798 L-Valine + 0.000330231 Zinc => 52.2462 ADP + 52.2462 H+ + 52.242 Phosphate + 0.749462 Diphosphate